DTTP biosynthesis in Hanamia caeni

Class: Pyrimidine metabolism. Proteins placed by automatic annotation (unreviewed entries).

Member: thymidylate synthase (EC 2.1.1.45). Genes: thyA (EFY79_09475, A0A3M9NFI4)
  dUMP + (6R)-5,10-methylene-5,6,7,8-tetrahydrofolate = 7,8-dihydrofolate + dTMP [RHEA:12104]
